S-adenosyl-L-methionine biosynthesis in Citrus x clementina

Class: Amino-acid biosynthesis. Proteins placed by automatic annotation (unreviewed entries).

Sub-pathway: S-adenosyl-L-methionine from L-methionine
Step 1 of 1: methionine adenosyltransferase (EC 2.5.1.6). Genes: CICLE_v10011912mg (V4S2C0), CICLE_v10028614mg (V4SFY3), CICLE_v10020504mg (V4TBY9), CICLE_v10005146mg (V4TZR0)
  L-methionine + ATP + H2O = S-adenosyl-L-methionine + phosphate + diphosphate [RHEA:21080]
